Cell wall organisation > cellulose > cellulose synthase complex (CSC) > microtubule-dependent CSC insertion
Lotus japonicus, MapMan bin assignment (MapMan store resource 543)

Identifier: 21.1.1.4
Parent bin: Cell wall organisation > cellulose > cellulose synthase complex (CSC)
Child terms with annotated genes: Cell wall organisation > cellulose > cellulose synthase complex (CSC) > microtubule-dependent CSC insertion > microtubule-interacting protein (CC) (3); Cell wall organisation > cellulose > cellulose synthase complex (CSC) > microtubule-dependent CSC insertion > regulatory protein (CSI) (3); Cell wall organisation > cellulose > cellulose synthase complex (CSC) > microtubule-dependent CSC insertion > regulatory protein (CMU) (5); Cell wall organisation > cellulose > cellulose synthase complex (CSC) > microtubule-dependent CSC insertion > matrix polysaccharide-trafficking kinesin (FRA) (3)

Cell wall organisation > cellulose > cellulose synthase complex (CSC) > microtubule-dependent CSC insertion > microtubule-interacting protein (CC) (3):
lotjagi4g1v0104000, lotjagi4g1v0460700, lotjagi2g1v0201500

Cell wall organisation > cellulose > cellulose synthase complex (CSC) > microtubule-dependent CSC insertion > regulatory protein (CSI) (3):
- lotjagi4g1v0400900
- lotjagi6g1v0085000
- lotjagi1g1v0157800

Cell wall organisation > cellulose > cellulose synthase complex (CSC) > microtubule-dependent CSC insertion > regulatory protein (CMU) (5):
lotjagi3g1v0397400, lotjagi4g1v0234800, lotjagi4g1v0437600, lotjagi2g1v0246500, lotjagi1g1v0180900

Cell wall organisation > cellulose > cellulose synthase complex (CSC) > microtubule-dependent CSC insertion > matrix polysaccharide-trafficking kinesin (FRA) (3):
- lotjagi5g1v0029400
- lotjagi4g1v0102200
- lotjagi1g1v0357400
